AMP biosynthesis via de novo pathway in Candidozyma pseudohaemuli

Class: Purine metabolism. Proteins placed by automatic annotation (unreviewed entries).

Sub-pathway: AMP from IMP
Step 1 of 2: adenylosuccinate synthase (EC 6.3.4.4). Genes: C7M61_002754 (A0A2P7YQD9)
  IMP + L-aspartate + GTP = N(6)-(1,2-dicarboxyethyl)-AMP + GDP + phosphate + 2 H(+) [RHEA:15753]
Step 2 of 2: adenylosuccinate lyase (EC 4.3.2.2). Genes: C7M61_002330 (A0A2P7YSS6)
  (2S)-2-[5-amino-1-(5-phospho-beta-D-ribosyl)imidazole-4-carboxamido]succinate = 5-amino-1-(5-phospho-beta-D-ribosyl)imidazole-4-carboxamide + fumarate [RHEA:23920]
  N(6)-(1,2-dicarboxyethyl)-AMP = fumarate + AMP [RHEA:16853]
